Organism: Cryobacterium tepidiphilum. Proteins placed by automatic annotation (unreviewed entries).

Member: phosphoenolpyruvate guanylyltransferase (EC 2.7.7.105). Genes: cofC (EEJ31_00410, A0A3M8LQW1)
  phosphoenolpyruvate + GTP + H(+) = enolpyruvoyl-2-diphospho-5'-guanosine + diphosphate [RHEA:30519]

Pathway: coenzyme F420 biosynthesis (cofactor biosynthesis) in Cryobacterium tepidiphilum.
